Nitrate reduction (assimilation) in Mycobacterium nonchromogenicum

Class: Nitrogen metabolism. Proteins placed by automatic annotation (unreviewed entries).

Member: assimilatory sulfite reductase (ferredoxin) (EC 1.8.7.1). Genes: AWC18_13045 (A0A1X1Z8N8)
  hydrogen sulfide + 6 oxidized [2Fe-2S]-[ferredoxin] + 3 H2O = sulfite + 6 reduced [2Fe-2S]-[ferredoxin] + 7 H(+) [RHEA:23132]
